Organism: Carica papaya
Source: PlantRegMap
Method: promoter motif matches that lie in conserved elements or pass the FunTFBS conservation filter

Targets with a functional binding site (FunTFBS) (10):
evm.TU.supercontig_113.55, evm.TU.supercontig_1153.1, evm.TU.supercontig_16.143, evm.TU.supercontig_187.11, evm.TU.supercontig_211.27, evm.TU.supercontig_46.65, evm.TU.supercontig_60.16, evm.TU.supercontig_71.50, evm.TU.supercontig_79.6, gevm.TU.contig_30412.1

Targets with a motif in a conserved element (25):
evm.TU.supercontig_0.67 evm.TU.supercontig_1.324 evm.TU.supercontig_1.416 evm.TU.supercontig_110.21 evm.TU.supercontig_120.26 evm.TU.supercontig_14.152 evm.TU.supercontig_141.12 evm.TU.supercontig_2.268 evm.TU.supercontig_2.271 evm.TU.supercontig_20.189 evm.TU.supercontig_200.18 evm.TU.supercontig_228.11 evm.TU.supercontig_29.38 evm.TU.supercontig_3.106 evm.TU.supercontig_301.4 evm.TU.supercontig_33.204 evm.TU.supercontig_332.5 evm.TU.supercontig_405.6 evm.TU.supercontig_5.259 evm.TU.supercontig_52.104 evm.TU.supercontig_554.1 evm.TU.supercontig_70.84 evm.TU.supercontig_73.40 evm.TU.supercontig_81.57 gevm.TU.contig_24415.5

Regulon: evm.TU.supercontig_660.1 targets
